Aminoacyl-tRNA biosynthesis - Phocaeicola salanitronis
KEGG pathway bsa00970
Organism: Phocaeicola salanitronis (Prokaryotes > Bacteria > Bacteroidota > Phocaeicola)
Genes are placed on KEGG's reference pathway by orthology. The organism may not use every step.
Class: Genetic Information Processing > Translation

Reactions
L-Tyrosine => L-Tyrosyl-tRNA(Tyr). ATP + L-Tyrosine + tRNA(Tyr) <=> AMP + Diphosphate + L-Tyrosyl-tRNA(Tyr) (R02918, EC 6.1.1.1). Catalysed by tyrosyl-tRNA synthetase: Bacsa_2315.
L-Alanine => L-Alanyl-tRNA. ATP + L-Alanine + tRNA(Ala) <=> AMP + Diphosphate + L-Alanyl-tRNA (R03038, EC 6.1.1.7). Catalysed by alanyl-tRNA synthetase: Bacsa_1499.
L-Arginine => L-Arginyl-tRNA(Arg). ATP + L-Arginine + tRNA(Arg) <=> AMP + Diphosphate + L-Arginyl-tRNA(Arg) (R03646, EC 6.1.1.19). Catalysed by arginyl-tRNA synthetase: Bacsa_2410.
L-Asparagine => L-Asparaginyl-tRNA(Asn). ATP + L-Asparagine + tRNA(Asn) <=> AMP + Diphosphate + L-Asparaginyl-tRNA(Asn) (R03648, EC 6.1.1.22). Catalysed by asparaginyl-tRNA synthetase: Bacsa_1902.
L-Cysteine => L-Cysteinyl-tRNA(Cys). ATP + L-Cysteine + tRNA(Cys) <=> AMP + Diphosphate + L-Cysteinyl-tRNA(Cys) (R03650, EC 6.1.1.16). Catalysed by cysteinyl-tRNA synthetase: Bacsa_2370.
L-Glutamine => Glutaminyl-tRNA. ATP + L-Glutamine + tRNA(Gln) <=> AMP + Diphosphate + Glutaminyl-tRNA (R03652, EC 6.1.1.18). Catalysed by glutaminyl-tRNA synthetase: Bacsa_1543.
Glycine => Glycyl-tRNA(Gly). ATP + Glycine + tRNA(Gly) <=> AMP + Diphosphate + Glycyl-tRNA(Gly) (R03654, EC 6.1.1.14). Catalysed by glycyl-tRNA synthetase: Bacsa_1820.
L-Histidine => L-Histidyl-tRNA(His). ATP + L-Histidine + tRNA(His) <=> AMP + Diphosphate + L-Histidyl-tRNA(His) (R03655, EC 6.1.1.21). Catalysed by histidyl-tRNA synthetase: Bacsa_1861.
L-Isoleucine => L-Isoleucyl-tRNA(Ile). ATP + L-Isoleucine + tRNA(Ile) <=> AMP + Diphosphate + L-Isoleucyl-tRNA(Ile) (R03656, EC 6.1.1.5). Catalysed by isoleucyl-tRNA synthetase: Bacsa_3591.
L-Leucine => L-Leucyl-tRNA. ATP + L-Leucine + tRNA(Leu) <=> AMP + Diphosphate + L-Leucyl-tRNA (R03657, EC 6.1.1.4). Catalysed by leucyl-tRNA synthetase: Bacsa_2284.
L-Lysine => L-Lysyl-tRNA. ATP + L-Lysine + tRNA(Lys) <=> AMP + Diphosphate + L-Lysyl-tRNA (R03658, EC 6.1.1.6). Catalysed by lysyl-tRNA synthetase, class II: Bacsa_0192.
L-Methionine => L-Methionyl-tRNA. ATP + L-Methionine + tRNA(Met) <=> AMP + Diphosphate + L-Methionyl-tRNA (R03659, EC 6.1.1.10). Catalysed by methionyl-tRNA synthetase: Bacsa_2358.
L-Methionyl-tRNA + 10-Formyltetrahydrofolate <=> Tetrahydrofolate + N-Formylmethionyl-tRNA (R03940, EC 2.1.2.9). Catalysed by methionyl-tRNA formyltransferase: Bacsa_0300.
L-Phenylalanine => L-Phenylalanyl-tRNA(Phe). ATP + L-Phenylalanine + tRNA(Phe) <=> AMP + Diphosphate + L-Phenylalanyl-tRNA(Phe) (R03660, EC 6.1.1.20). Catalysed by phenylalanyl-tRNA synthetase alpha chain: Bacsa_0991; phenylalanyl-tRNA synthetase beta chain: Bacsa_0752.
L-Proline => L-Prolyl-tRNA(Pro). ATP + L-Proline + tRNA(Pro) <=> AMP + Diphosphate + L-Prolyl-tRNA(Pro) (R03661, EC 6.1.1.15). Catalysed by prolyl-tRNA synthetase: Bacsa_0613.
L-Serine => L-Seryl-tRNA(Ser). ATP + L-Serine + tRNA(Ser) <=> AMP + Diphosphate + L-Seryl-tRNA(Ser) (R03662, EC 6.1.1.11). Catalysed by seryl-tRNA synthetase: Bacsa_0747.
L-Threonine => L-Threonyl-tRNA(Thr). ATP + L-Threonine + tRNA(Thr) <=> AMP + Diphosphate + L-Threonyl-tRNA(Thr) (R03663, EC 6.1.1.3). Catalysed by threonyl-tRNA synthetase: Bacsa_1684.
L-Tryptophan => L-Tryptophanyl-tRNA(Trp). ATP + L-Tryptophan + tRNA(Trp) <=> AMP + Diphosphate + L-Tryptophanyl-tRNA(Trp) (R03664, EC 6.1.1.2). Catalysed by tryptophanyl-tRNA synthetase: Bacsa_2877.
L-Valine => L-Valyl-tRNA(Val). ATP + L-Valine + tRNA(Val) <=> AMP + Diphosphate + L-Valyl-tRNA(Val) (R03665, EC 6.1.1.9). Catalysed by valyl-tRNA synthetase: Bacsa_0947.
L-Aspartate => L-Aspartyl-tRNA(Asp). tRNA(Asp) + L-Aspartate + ATP <=> L-Aspartyl-tRNA(Asp) + Diphosphate + AMP (R05577, EC 6.1.1.12). Catalysed by aspartyl-tRNA synthetase: Bacsa_0675.
L-Glutamate => L-Glutamyl-tRNA(Glu). tRNA(Glu) + L-Glutamate + ATP <=> L-Glutamyl-tRNA(Glu) + Diphosphate + AMP (R05578, EC 6.1.1.17). Catalysed by glutamyl-tRNA synthetase: Bacsa_2189.
L-Serine => L-Seryl-tRNA(Sec). ATP + L-Serine + tRNA(Sec) <=> AMP + Diphosphate + L-Seryl-tRNA(Sec) (R08218, EC 6.1.1.11). Catalysed by seryl-tRNA synthetase: Bacsa_0747.

Other genes on the map
Bacsa_R0043: tRNA-Ala [K14218]
Bacsa_R0057: tRNA-Ala [K14218]
Bacsa_R0064: tRNA-Ala [K14218]
Bacsa_R0072: tRNA-Ala [K14218]
Bacsa_R0079: tRNA-Ala [K14218]
Bacsa_R0100: tRNA-Ala [K14218]
Bacsa_R0001: tRNA-Arg [K14219]
Bacsa_R0004: tRNA-Arg [K14219]
Bacsa_R0016: tRNA-Arg [K14219]
Bacsa_R0017: tRNA-Arg [K14219]
Bacsa_R0018: tRNA-Arg [K14219]
Bacsa_R0048: tRNA-Arg [K14219]
Bacsa_R0031: tRNA-Asn [K14220]
Bacsa_R0032: tRNA-Asn [K14220]
Bacsa_R0033: tRNA-Asn [K14220]
Bacsa_R0021: tRNA-Asp [K14221]
Bacsa_R0046: tRNA-Asp [K14221]
Bacsa_R0061: tRNA-Cys [K14222]
Bacsa_R0024: tRNA-Gln [K14223]
Bacsa_R0025: tRNA-Gln [K14223]
Bacsa_R0040: tRNA-Gln [K14223]
Bacsa_R0002: tRNA-Glu [K14224]
Bacsa_R0003: tRNA-Glu [K14224]
Bacsa_R0012: tRNA-Glu [K14224]
Bacsa_R0034: tRNA-Glu [K14224]
Bacsa_R0005: tRNA-Gly [K14225]
Bacsa_R0007: tRNA-Gly [K14225]
Bacsa_R0015: tRNA-Gly [K14225]
Bacsa_R0036: tRNA-Gly [K14225]
Bacsa_R0051: tRNA-Gly [K14225]
Bacsa_R0089: tRNA-Gly [K14225]
Bacsa_R0092: tRNA-Gly [K14225]
Bacsa_R0094: tRNA-Gly [K14225]
Bacsa_R0095: tRNA-Gly [K14225]
Bacsa_R0019: tRNA-His [K14226]
Bacsa_R0020: tRNA-His [K14226]
Bacsa_R0044: tRNA-Ile [K14227]
Bacsa_R0056: tRNA-Ile [K14227]
Bacsa_R0063: tRNA-Ile [K14227]
Bacsa_R0071: tRNA-Ile [K14227]
Bacsa_R0078: tRNA-Ile [K14227]
Bacsa_R0099: tRNA-Ile [K14227]
Bacsa_R0035: tRNA-Leu [K14228]
Bacsa_R0039: tRNA-Leu [K14228]
Bacsa_R0047: tRNA-Leu [K14228]
Bacsa_R0060: tRNA-Leu [K14228]
Bacsa_R0090: tRNA-Leu [K14228]
Bacsa_R0091: tRNA-Leu [K14228]
Bacsa_R0093: tRNA-Leu [K14228]
Bacsa_R0009: tRNA-Lys [K14229]
Bacsa_R0010: tRNA-Lys [K14229]
Bacsa_R0030: tRNA-Lys [K14229]
Bacsa_R0083: tRNA-Lys [K14229]
Bacsa_R0037: tRNA-Met [K14230]
Bacsa_R0038: tRNA-Met [K14230]
Bacsa_R0075: tRNA-Met [K14230]
Bacsa_R0076: tRNA-Met [K14230]
Bacsa_R0084: tRNA-Met [K14230]
Bacsa_R0085: tRNA-Met [K14230]
Bacsa_R0028: tRNA-Phe [K14231]
Bacsa_R0054: tRNA-Phe [K14231]
Bacsa_R0014: tRNA-Pro [K14232]
Bacsa_R0026: tRNA-Pro [K14232]
Bacsa_R0029: tRNA-Pro [K14232]
Bacsa_R0011: tRNA-Ser [K14233]
Bacsa_R0013: tRNA-Ser [K14233]
Bacsa_R0022: tRNA-Ser [K14233]
Bacsa_R0086: tRNA-Ser [K14233]
Bacsa_R0087: tRNA-Ser [K14233]
Bacsa_R0088: tRNA-Ser [K14233]
Bacsa_R0023: tRNA-Thr [K14234]
Bacsa_R0049: tRNA-Thr [K14234]
Bacsa_R0052: tRNA-Thr [K14234]
Bacsa_R0097: tRNA-Thr [K14234]
Bacsa_R0053: tRNA-Trp [K14235]
Bacsa_R0082: tRNA-Trp [K14235]
Bacsa_R0006: tRNA-Tyr [K14236]
Bacsa_R0008: tRNA-Tyr [K14236]
Bacsa_R0050: tRNA-Tyr [K14236]
Bacsa_R0067: tRNA-Val [K14237]
Bacsa_R0068: tRNA-Val [K14237]
Bacsa_R0069: tRNA-Val [K14237]
